Organism: Xenorhabdus szentirmaii DSM 16338. Proteins placed by automatic annotation (unreviewed entries).

Sub-pathway: (S)-dihydroorotate from bicarbonate
Step 1 of 3: carbamoyl-phosphate synthase (glutamine-hydrolyzing) (EC 6.3.5.5); glutaminase (EC 3.5.1.2). Genes: carA (XSR1_490003, W1J1C3)
  hydrogencarbonate + L-glutamine + 2 ATP + H2O = carbamoyl phosphate + L-glutamate + 2 ADP + phosphate + 2 H(+) [RHEA:18633]
  L-glutamine + H2O = L-glutamate + NH4(+) [RHEA:15889]
Step 1 of 3: carbamoyl-phosphate synthase (glutamine-hydrolyzing) (EC 6.3.5.5); carbamoyl-phosphate synthase (ammonia) (EC 6.3.4.16). Genes: carB (XSR1_490002, W1J505)
  hydrogencarbonate + L-glutamine + 2 ATP + H2O = carbamoyl phosphate + L-glutamate + 2 ADP + phosphate + 2 H(+) [RHEA:18633]
  hydrogencarbonate + NH4(+) + 2 ATP = carbamoyl phosphate + 2 ADP + phosphate + 2 H(+) [RHEA:18029]
Step 2 of 3: aspartate carbamoyltransferase (EC 2.1.3.2). Genes: pyrB (XSR1_250003, W1IYW4)
  carbamoyl phosphate + L-aspartate = N-carbamoyl-L-aspartate + phosphate + H(+) [RHEA:20013]
Step 3 of 3: dihydroorotase (EC 3.5.2.3). Genes: pyrC (XSR1_590021, W1J672)
  (S)-dihydroorotate + H2O = N-carbamoyl-L-aspartate + H(+) [RHEA:24296]

Sub-pathway: orotate from (S)-dihydroorotate (quinone route)
Step 1 of 1: dihydroorotate dehydrogenase (quinone) (EC 1.3.5.2). Genes: pyrD (XSR1_220038, W1IVX8)
  (S)-dihydroorotate + a quinone = orotate + a quinol [RHEA:30187]

Sub-pathway: UMP from orotate
Step 1 of 2: orotate phosphoribosyltransferase (EC 2.4.2.10). Genes: pyrE (XSR1_40083, W1J1V8)
  orotidine 5'-phosphate + diphosphate = orotate + 5-phospho-alpha-D-ribose 1-diphosphate [RHEA:10380]
Step 2 of 2: orotidine-5'-phosphate decarboxylase (EC 4.1.1.23). Genes: pyrF (XSR1_10104, W1IQB3)
  orotidine 5'-phosphate + H(+) = UMP + CO2 [RHEA:11596]

Pathway: UMP biosynthesis via de novo pathway (pyrimidine metabolism) in Xenorhabdus szentirmaii DSM 16338.
